One subsystem of 49283.16 (emmamglass/ProbioticsAndWomensHealth), a genome-scale metabolic model of Paenibacillus thiaminolyticus: 7 reactions and 12 genes.
The model file names no subsystems; reactions are grouped by the subsystem or pathway that their identifiers have in BiGG, VMH, KEGG or MetaCyc, so a group may be only a fragment of its pathway.
Identifiers like plv:ERIC2_c10000 are KEGG genes, often of other species, which seem to stand in for this genome's matching genes.

1. 3-Hydroxypropionyl-CoA hydro-lyase, EC 4.2.1.116, 4.2.1.17
   3-Hydroxypropanoyl-CoA <=> Acrylyl-CoA + H2O  (cytosol)
   Genes: plv:ERIC2_c10000 or dex:HWD60_13890

2. Propanoyl-Coa:(Acceptor) 2,3-Oxidoreductase, EC 1.3.99.3
   Acrylyl-CoA + FADH2 => FAD + Propionyl-CoA  (cytosol)
   Genes: ptb:DER53_09190 or fre:Franean1_4497

3. 3-aminopropanal:NAD+ oxidoreductase, EC 1.2.1.-, 1.2.1.19, 1.2.1.3
   3-Aminopropanal + H2O + NAD <=> beta-Alanine + NADH + 2 H+  (cytosol)
   Genes: pjd:Pjdr2_5985 or sld:T261_0279 or beo:BEH_02420

4. Pantoate:Beta-Alanine Ligase (Amp-Forming), EC 6.3.2.1
   ATP + beta-Alanine + Pantoate => PAN + PPi + AMP + 2 H+  (cytosol)
   Genes: pvo:PVOR_13724

5. 3-Oxopropanoate:NAD+ oxidoreductase (decarboxylating,, EC 1.2.1.18, 1.2.1.27
   3-Oxopropanoate + NAD + CoA <=> NADH + CO2 + Acetyl-CoA  (cytosol)
   Genes: plv:ERIC2_c08120 or pta:HPL003_12850 or bgy:BGLY_4637

6. 3-Oxopropanoate:NADP+ oxidoreductase (decarboxylating,, EC 1.2.1.18
   NADP + CoA + 3-Oxopropanoate <=> NADPH + CO2 + Acetyl-CoA  (cytosol)
   Genes: plv:ERIC2_c08120 or pta:HPL003_12850 or bgy:BGLY_4637

7. L-Aspartate 1-Carboxy-Lyase (Beta-Alanine-Forming), EC 4.1.1.11, 4.1.1.15
   L-Aspartate + H+ => beta-Alanine + CO2  (cytosol)
   Genes: pow:IJ21_24080

Genes: plv:ERIC2_c10000, dex:HWD60_13890, pjd:Pjdr2_5985, sld:T261_0279, beo:BEH_02420, pvo:PVOR_13724, plv:ERIC2_c08120, pta:HPL003_12850, bgy:BGLY_4637, ptb:DER53_09190, fre:Franean1_4497, pow:IJ21_24080

Subsystem: beta-Alanine metabolism